Pyrimidine catabolism in Pseudoruegeria sabulilitoris GJMS 35
Subsystem of EMBL GEMs Pseudoruegeria sabulilitoris GJMS 35, a genome-scale metabolic model of Pseudoruegeria sabulilitoris GJMS 35. It holds 3 reactions and 2 genes.
The model file names no subsystems; reactions are grouped by the subsystem or pathway that their identifiers have in BiGG, VMH, KEGG or MetaCyc, so a group may be only a fragment of its pathway.

- 5,6-dihydrouracil + H2O → H+ + N-Carbamoyl-beta-alanine in the cytosol. Dihydropyrimidinase (5,6-dihydrouracil) (EC 3.5.2.2), no gene assigned.
- 2 H+ + H2O + N-Carbamoyl-beta-alanine → Beta-Alanine + CO2 + Ammonium in the cytosol. B-ureidopropionase (EC 3.5.1.6), encoded by WP_068314572.1.
- 5,6-dihydrouracil + NADP+ ⇌ H+ + NADPH + Uracil in the cytosol. Dihydrouracil dehydrogenase (NADP) (EC 1.3.1.2), encoded by WP_068314580.1.

Genes: WP_068314580.1, WP_068314572.1